Organism: Mus musculus (translated from human by orthology)
Evidence: text mining, prediction, high-throughput screens or automatic expansion of pathway diagrams; not curated as such by hand

Text-mined or predicted regulation:
Transcription factors without a cited paper, each regulates transcription of [this gene product]: Cebpa, Ctcf, Egr1, Foxa1, Gata3, Runx1, Tfap2c [PAZAR, DoRothEA confidence D]

Target: Catsper3
Identifier: Q80W99
Protein name: Cation channel sperm-associated protein 3